Valine, leucine, and isoleucine metabolism in Actinokineospora inagensis DSM 44258
Subsystem of EMBL GEMs Actinokineospora inagensis DSM 44258, a genome-scale metabolic model of Actinokineospora inagensis DSM 44258. It holds 17 reactions and 16 genes.
The model file names no subsystems; reactions are grouped by the subsystem or pathway that their identifiers have in BiGG, VMH, KEGG or MetaCyc, so a group may be only a fragment of its pathway.

1. 3-hydroxyisobutyryl-CoA hydrolase, EC 3.1.2.4
   H2O + (S)-3-Hydroxyisobutyryl-CoA => Coenzyme A + H+ + 3-Hydroxy-2-methylpropanoate  (cytosol)
   Genes: WP_026421415.1

2. 3-hydroxyisobutyrate dehydrogenase, EC 1.1.1.35
   Nicotinamide adenine dinucleotide + 3-Hydroxy-2-methylpropanoate => H+ + Nicotinamide adenine dinucleotide - reduced + (S)-Methylmalonate semialdehyde  (cytosol)

3. Acetolactate synthase, EC 2.2.1.6
   H+ + 2 Pyruvate => (S)-2-Acetolactate + CO2  (cytosol)
   Genes: (WP_026424254.1 and WP_026425419.1) or (WP_026425419.1 and WP_035306342.1)

4. Acyl CoA dehydrogenase  isobutyryl CoA, EC 1.3.99.2
   O2 + 2 Isobutyryl-CoA => 2 H2O + 2 2-Methylprop-2-enoyl-CoA  (cytosol)
   Genes: WP_026425000.1 or WP_026425288.1

5. Dihydroxy-acid dehydratase (2,3-dihydroxy-3-methylbutanoate), EC 4.2.1.9
   (R)-2,3-Dihydroxy-3-methylbutanoate => 3-Methyl-2-oxobutanoate + H2O  (cytosol)
   Genes: WP_026422385.1 or WP_026425421.1

6. 2-isopropylmalate synthase, EC 2.3.3.13
   3-Methyl-2-oxobutanoate + Acetyl-CoA + H2O => 3-Carboxy-3-hydroxy-4-methylpentanoate + Coenzyme A + H+  (cytosol)
   Genes: WP_026422911.1 or WP_026425413.1

7. 2-isopropylmalate hydratase, EC 4.2.1.33
   2-Isopropylmaleate + H2O <=> 3-Carboxy-3-hydroxy-4-methylpentanoate  (cytosol)
   Genes: WP_026425407.1 and WP_026425408.1

8. Valine transaminase, EC 2.6.1.6
   2-Oxoglutarate + L-Valine <=> 3-Methyl-2-oxobutanoate + L-Glutamate  (cytosol)
   Genes: WP_035305794.1

9. Isoleucine transaminase, EC 2.6.1.42
   2-Oxoglutarate + L-Isoleucine <=> (S)-3-Methyl-2-oxopentanoate + L-Glutamate  (cytosol)
   Genes: WP_035305794.1

10. Leucine transaminase, EC 2.6.1.67
   2-Oxoglutarate + L-Leucine <=> 4-Methyl-2-oxopentanoate + L-Glutamate  (cytosol)
   Genes: WP_035305794.1

11. 3-isopropylmalate dehydrogenase, EC 1.1.1.85
   3-Carboxy-2-hydroxy-4-methylpentanoate + Nicotinamide adenine dinucleotide => 3-Carboxy-4-methyl-2-oxopentanoate + H+ + Nicotinamide adenine dinucleotide - reduced  (cytosol)
   Genes: WP_026425414.1

12. 2-Oxo-4-methyl-3-carboxypentanoate decarboxylation, EC 1.1.1.85
   3-Carboxy-4-methyl-2-oxopentanoate + H+ => 4-Methyl-2-oxopentanoate + CO2  (cytosol)
   Genes: none (spontaneous)

13. 3-isopropylmalate dehydratase, EC 4.2.1.33
   3-Carboxy-2-hydroxy-4-methylpentanoate <=> 2-Isopropylmaleate + H2O  (cytosol)
   Genes: WP_026425407.1 and WP_026425408.1

14. L-threonine deaminase, EC 4.3.1.19
   L-Threonine => 2-Oxobutanoate + Ammonium  (cytosol)
   Genes: WP_026423013.1

15. 2-aceto-2-hydroxybutanoate synthase, EC 2.2.1.6
   2-Oxobutanoate + H+ + Pyruvate => (S)-2-Aceto-2-hydroxybutanoate + CO2  (cytosol)

16. Ketol-acid reductoisomerase (2-Acetolactate), EC 1.1.1.86
   (S)-2-Aceto-2-hydroxybutanoate + H+ + Nicotinamide adenine dinucleotide phosphate - reduced <=> (R)-2,3-Dihydroxy-3-methylpentanoate + Nicotinamide adenine dinucleotide phosphate  (cytosol)
   Genes: WP_026425418.1

17. Dihydroxy-acid dehydratase (2,3-dihydroxy-3-methylpentanoate), EC 4.2.1.9
   (R)-2,3-Dihydroxy-3-methylpentanoate => (S)-3-Methyl-2-oxopentanoate + H2O  (cytosol)
   Genes: WP_026422385.1 or WP_026425421.1

Genes: WP_026421415.1, WP_026424254.1, WP_026425419.1, WP_035306342.1, WP_026425000.1, WP_026425288.1, WP_026422385.1, WP_026425421.1, WP_035305794.1, WP_026425414.1, WP_026425407.1, WP_026425408.1, WP_026422911.1, WP_026425413.1, WP_026425418.1, WP_026423013.1